Clusters of the STRING functional association network
Organism: Idiomarina abyssalis
Each line gives the genes, then the name.

SFT51345.1, SFT51359.1, SFT51373.1, SFT51388.1, SFT51399.1 -> Mixed, incl. MgtC family, and Alpha/beta hydrolase family
SFT40145.1, SFT40567.1, ttcA, SFT44284.1, SFT44299.1, SFT44316.1, SFT44338.1, SFT44358.1, SFT44374.1, SFT44392.1, SFT44417.1, SFT44443.1, SFT44518.1, SFT47537.1, SFT50258.1, SFT50333.1, SFT51510.1, SFT51524.1, SFT51537.1, SFT51548.1, SFT51564.1, SFT57912.1, SFT57929.1, SFT57941.1, SFT57956.1, SFT57971.1, SFT57990.1, SFT58002.1, SFT58016.1, cyoE, SFT58046.1, SFT62040.1, SFT62054.1, SFT62070.1, SFT64030.1, SFT64158.1, SFT65370.1, SFT67152.1, SFT67767.1, SFT70566.1, SFT71136.1, SFT71147.1, SFT71153.1, SFT78902.1, SFT78920.1, SFT78935.1, SFT78951.1, SFT78969.1, SFT79006.1, SFT79028.1, SFT79050.1, SFT79728.1, SFT80531.1, SFT80555.1, SFT80581.1, SFT80601.1, SFT80626.1, SFT80649.1, SFT85894.1 -> Mixed, incl. Oxidative phosphorylation, and Antiporter activity
SFT40145.1, SFT40567.1, ttcA, SFT44284.1, SFT44299.1, SFT44316.1, SFT44338.1, SFT44358.1, SFT44374.1, SFT44392.1, SFT44417.1, SFT44443.1, SFT44518.1, SFT47537.1, SFT50333.1, SFT51510.1, SFT51524.1, SFT51537.1, SFT51548.1, SFT51564.1, SFT57912.1, SFT57929.1, SFT57941.1, SFT57956.1, SFT57971.1, SFT57990.1, SFT58002.1, SFT58016.1, cyoE, SFT58046.1, SFT62040.1, SFT62054.1, SFT62070.1, SFT64030.1, SFT64158.1, SFT65370.1, SFT67152.1, SFT67767.1, SFT70566.1, SFT71136.1, SFT71147.1, SFT71153.1, SFT79728.1, SFT80531.1, SFT80555.1, SFT80581.1, SFT80601.1, SFT80626.1, SFT80649.1 -> Mixed, incl. Oxidative phosphorylation, and Cytochrome c
SFT40145.1, SFT40567.1, ttcA, SFT44284.1, SFT44299.1, SFT44316.1, SFT44338.1, SFT44358.1, SFT44374.1, SFT44392.1, SFT44417.1, SFT44443.1, SFT47537.1, SFT57912.1, SFT57929.1, SFT57941.1, SFT57956.1, SFT57971.1, SFT57990.1, SFT58002.1, SFT58016.1, cyoE, SFT58046.1, SFT62040.1, SFT62054.1, SFT62070.1, SFT64158.1, SFT65370.1, SFT67767.1, SFT70566.1, SFT71136.1, SFT71147.1, SFT71153.1, SFT79728.1 -> Mixed, incl. Oxidative phosphorylation, and Cytochrome c
SFT40145.1, ttcA, SFT44284.1, SFT44299.1, SFT44316.1, SFT44338.1, SFT44358.1, SFT44374.1, SFT44392.1, SFT44417.1, SFT44443.1, SFT47537.1, SFT57912.1, SFT57929.1, SFT57941.1, SFT57956.1, SFT57990.1, SFT58002.1, SFT58016.1, cyoE, SFT58046.1, SFT64158.1, SFT65370.1, SFT67767.1, SFT71136.1, SFT71147.1, SFT71153.1 -> Oxidative phosphorylation, and Cytochrome c
SFT40145.1, SFT57912.1, SFT57929.1, SFT57941.1, SFT57956.1, SFT57990.1, SFT58002.1, SFT58016.1, cyoE, SFT58046.1, SFT71136.1, SFT71147.1, SFT71153.1 -> Mixed, incl. Oxidoreduction-driven active transmembrane transporter activity, and Respiratory chain complex IV assembly
SFT57912.1, SFT57929.1, SFT57956.1, SFT71136.1, SFT71147.1, SFT71153.1 -> Oxidoreduction-driven active transmembrane transporter activity
SFT57941.1, SFT57990.1, SFT58002.1, SFT58016.1, cyoE -> Respiratory chain complex IV assembly, and UbiA prenyltransferase family
ttcA, SFT44284.1, SFT44299.1, SFT44316.1, SFT44338.1, SFT44358.1, SFT44374.1, SFT44392.1, SFT44417.1, SFT44443.1, SFT47537.1, SFT64158.1 -> Mixed, incl. Cytochrome c, and Response to UV
SFT44374.1, SFT44392.1, SFT44417.1, SFT44443.1, SFT47537.1, SFT64158.1 -> Cytochrome c, and Cytochrome complex
SFT50333.1, SFT51524.1, SFT51537.1, SFT51548.1, SFT51564.1, SFT67152.1, SFT80531.1, SFT80555.1, SFT80581.1, SFT80601.1, SFT80626.1, SFT80649.1 -> Mixed, incl. NADH dehydrogenase activity, and Cation:cation antiporter activity
SFT80531.1, SFT80555.1, SFT80581.1, SFT80601.1, SFT80626.1 -> Cation:cation antiporter activity, and NADH dehydrogenase (quinone) activity
atpC, atpD, atpG, atpA, atpH, atpF, atpE, atpB -> ATP synthesis
SFT50258.1, SFT78902.1, SFT78920.1, SFT78935.1, SFT78951.1, SFT78969.1, SFT79006.1, SFT79028.1, SFT79050.1, SFT85894.1 -> Mixed, incl. Antiport, and Cell-cell adhesion
SFT78951.1, SFT78969.1, SFT79006.1, SFT79028.1, SFT79050.1 -> Mixed, incl. Cell-cell adhesion, and Alanine racemase, N-terminal domain
SFT36949.1, SFT36966.1, SFT42222.1, SFT46244.1, SFT50716.1, SFT50729.1, SFT51244.1, SFT59292.1, SFT65510.1, SFT65541.1, SFT65574.1, SFT65590.1, SFT65605.1, SFT65623.1, SFT67673.1, SFT67688.1, SFT67702.1, SFT67714.1, SFT67729.1, SFT67739.1, SFT69961.1, SFT74457.1 -> Mixed, incl. Amidohydrolase family, and Carboxypeptidase
SFT36949.1, SFT36966.1, SFT42222.1, SFT46244.1, SFT50716.1, SFT50729.1, SFT51244.1, SFT59292.1, SFT65510.1, SFT65541.1, SFT65574.1, SFT65590.1, SFT65605.1, SFT65623.1, SFT69961.1, SFT74457.1 -> Mixed, incl. Amidohydrolase family, and Aerobic electron transport chain
SFT36949.1, SFT36966.1, SFT42222.1, SFT46244.1, SFT50716.1, SFT50729.1, SFT51244.1, SFT59292.1, SFT69961.1, SFT74457.1 -> Mixed, incl. Amidohydrolase family, and Flavodoxin
SFT42222.1, SFT46244.1, SFT51244.1, SFT59292.1, SFT69961.1 -> Mixed, incl. Serine carboxypeptidase, and Adenine metabolic process
SFT65510.1, SFT65541.1, SFT65574.1, SFT65590.1, SFT65605.1, SFT65623.1 -> Mixed, incl. Aerobic electron transport chain, and Dienelactone hydrolase family
SFT67688.1, SFT67702.1, SFT67714.1, SFT67729.1, SFT67739.1 -> Mixed, incl. Cation transport protein, and Zn_pept
SFT47501.1, SFT47517.1, SFT47556.1, SFT47574.1, SFT47596.1, thiC, thiE, SFT47640.1, SFT47661.1, thiG, SFT47695.1, SFT67165.1, SFT67179.1, SFT67191.1, SFT67206.1, SFT67214.1, SFT67226.1, SFT67238.1, SFT67254.1, SFT67269.1, SFT67280.1, SFT67307.1, SFT67331.1, SFT67359.1, SFT67371.1, SFT67388.1, SFT67401.1, SFT67416.1, SFT67442.1, SFT67456.1, SFT67539.1, SFT67552.1, SFT67567.1, SFT67579.1, SFT67595.1, SFT67607.1, SFT67620.1, SFT67634.1, SFT67644.1, SFT67659.1 -> Mixed, incl. Prosthetic group metabolic process, and Nitrogen metabolism
SFT67165.1, SFT67179.1, SFT67191.1, SFT67206.1, SFT67214.1, SFT67226.1, SFT67238.1, SFT67254.1, SFT67269.1, SFT67280.1, SFT67307.1, SFT67331.1, SFT67359.1, SFT67371.1, SFT67388.1, SFT67401.1, SFT67416.1, SFT67442.1, SFT67539.1, SFT67552.1, SFT67567.1, SFT67579.1, SFT67595.1, SFT67607.1 -> Mixed, incl. Prosthetic group metabolic process, and Nitrate metabolic process
SFT67179.1, SFT67191.1, SFT67206.1, SFT67214.1, SFT67226.1, SFT67238.1, SFT67254.1, SFT67269.1, SFT67280.1, SFT67307.1, SFT67331.1, SFT67359.1, SFT67371.1, SFT67388.1, SFT67401.1, SFT67416.1, SFT67579.1, SFT67595.1 -> Prosthetic group metabolic process, and Nitrate metabolic process
SFT67179.1, SFT67191.1, SFT67206.1, SFT67214.1, SFT67226.1, SFT67238.1, SFT67254.1, SFT67269.1, SFT67280.1, SFT67307.1, SFT67579.1 -> Prosthetic group metabolic process, and Molybdate ion transport
SFT67179.1, SFT67206.1, SFT67214.1, SFT67226.1, SFT67238.1 -> Prosthetic group metabolic process
SFT67359.1, SFT67371.1, SFT67388.1, SFT67401.1, SFT67595.1 -> Nitrate metabolic process
SFT67165.1, SFT67539.1, SFT67552.1, SFT67567.1, SFT67607.1 -> Peptidase family U32, and SCP-2 sterol transfer family
SFT47501.1, SFT47517.1, SFT47556.1, SFT47574.1, SFT47596.1, thiC, thiE, SFT47640.1, SFT47661.1, thiG, SFT47695.1, SFT67456.1 -> Mixed, incl. Thiamine biosynthetic process, and Multicopper oxidase
thiC, thiE, SFT47640.1, SFT47661.1, thiG, SFT47695.1 -> Thiamine biosynthetic process
SFT36467.1, SFT36649.1, SFT44135.1, hflD, mnmA, SFT44225.1, SFT44243.1, SFT45535.1, SFT45554.1, SFT45572.1, SFT45588.1, SFT45611.1, SFT46522.1, SFT52087.1, nfuA, thiI, djlA, erpA, tusA, SFT66734.1, SFT66752.1, SFT66766.1, SFT66779.1, SFT66796.1, SFT66811.1, SFT66825.1, SFT69684.1, SFT70030.1, SFT77580.1, trmJ, SFT77624.1, iscS -> Mixed, incl. Iron-sulfur cluster assembly, and Sulfur relay system
SFT36467.1, SFT36649.1, SFT46522.1, SFT52087.1, nfuA, thiI, djlA, erpA, tusA, SFT66734.1, SFT66752.1, SFT66766.1, SFT66779.1, SFT66796.1, SFT66811.1, SFT66825.1, SFT69684.1, SFT70030.1, iscS -> Iron-sulfur cluster assembly, and tRNA thio-modification
SFT36649.1, thiI, tusA, SFT66734.1, SFT66752.1, SFT66766.1, SFT66779.1, SFT66796.1, SFT66811.1, SFT66825.1, SFT69684.1, SFT70030.1, iscS -> Iron-sulfur cluster assembly, and tRNA thio-modification
SFT66734.1, SFT66779.1, SFT66796.1, SFT66811.1, SFT66825.1 -> Iron-sulfur cluster assembly complex, and Cysteine desulfurase activity
SFT36649.1, thiI, tusA, SFT69684.1, iscS -> [2Fe-2S] cluster assembly, and tRNA thio-modification
greA, nusA, greB, rpoD, dksA, rho, rpoZ, rpoC, rpoB, nusG -> Transcription, DNA-templated, and Transcription elongation factor, N-terminal
SFT36467.1, SFT46522.1, SFT52087.1, nfuA, djlA, erpA -> Mixed, incl. Iron-sulphur cluster biosynthesis, and BolA-like protein
SFT44135.1, hflD, mnmA, SFT44225.1, SFT44243.1, SFT45535.1, SFT45554.1, SFT45572.1, SFT45588.1, SFT45611.1 -> Mixed, incl. DsrE/DsrF-like family, and Amidase activity
SFT44135.1, hflD, mnmA, SFT44225.1, SFT44243.1 -> Mixed, incl. Amidase activity, and Asparagine synthase
SFT45535.1, SFT45554.1, SFT45572.1, SFT45588.1, SFT45611.1 -> DsrE/DsrF-like family, and Negative regulation of cell death
